Nucleotide excision repair - Pseudomonas lijiangensis
KEGG pathway plij03420
Organism: Pseudomonas lijiangensis (Prokaryotes > Bacteria > other Gammaproteobacteria > Pseudomonas)
Genes are placed on KEGG's reference pathway by orthology. The organism may not use every step.
Class: Genetic Information Processing > Replication and repair

Nucleotide excision repair (NER) is a mechanism to recognize and repair bulky DNA damage caused by compounds, environmental carcinogens, and exposure to UV-light. In humans hereditary defects in the NER pathway are linked to at least three diseases: xeroderma pigmentosum (XP), Cockayne syndrome (CS), and trichothiodystrophy (TTD). The repair of damaged DNA involves at least 30 polypeptides within two different sub-pathways of NER known as transcription-coupled repair (TCR-NER) and global genome repair (GGR-NER). TCR refers to the expedited repair of lesions located in the actively transcribed strand of genes by RNA polymerase II (RNAP II). In GGR-NER the first step of damage recognition involves XPC-hHR23B complex together with XPE complex (in prokaryotes, uvrAB complex). The following steps of GGR-NER and TCR-NER are similar.

Genes:
- mfd (KQP88_15075): transcription-repair coupling factor [K03723; EC 5.6.2.4]
- uvrA (KQP88_21715): excinuclease ABC subunit UvrA [K03701]
- uvrB (KQP88_14745): excinuclease ABC subunit UvrB [K03702]
- uvrC (KQP88_13445): excinuclease ABC subunit UvrC [K03703]
- uvrD (KQP88_24690): DNA helicase II [K03657; EC 5.6.2.4]
- KQP88_05615: AAA family ATPase [K03657; EC 5.6.2.4]
- polA (KQP88_00185): DNA polymerase I [K02335; EC 2.7.7.7]
- ligB (KQP88_02350): NAD-dependent DNA ligase LigB [K01972; EC 6.5.1.2]
- ligA (KQP88_07755): NAD-dependent DNA ligase LigA [K01972; EC 6.5.1.2]
- KQP88_13525: ATP-dependent DNA helicase [K10844; EC 5.6.2.3]
